Glycerophospholipid metabolism in Actinosynnema mirum DSM 43827

Class: Membrane lipid metabolism. Proteins placed by automatic annotation (unreviewed entries).

Member: glycerol-3-phosphate dehydrogenase [NAD(P)(+)] (EC 1.1.1.94); glycerol-3-phosphate dehydrogenase (NAD(+)) (EC 1.1.1.8). Genes: gpsA (Amir_5998, C6WG41)
  sn-glycerol 3-phosphate + NAD(+) = dihydroxyacetone phosphate + NADH + H(+) [RHEA:11092]
  sn-glycerol 3-phosphate + NADP(+) = dihydroxyacetone phosphate + NADPH + H(+) [RHEA:11096]
